Terpenoid backbone biosynthesis - Guyparkeria halophila
KEGG pathway ghl00900
Organism: Guyparkeria halophila (Prokaryotes > Bacteria > other Gammaproteobacteria > Guyparkeria)
Projected from a reference pathway through KEGG orthologs, so not all of it need apply to this organism.
Class: Metabolism > Metabolism of terpenoids and polyketides

[C5 isoprenoid biosynthesis, non-mevalonate pathway (module M00096, partly present)]
1) D-Glyceraldehyde 3-phosphate + Pyruvate <=> 1-Deoxy-D-xylulose 5-phosphate. Pyruvate + D-Glyceraldehyde 3-phosphate <=> 1-Deoxy-D-xylulose 5-phosphate + CO2 (R05636, EC 2.2.1.7). Catalysed by 1-deoxy-D-xylulose-5-phosphate synthase: dxs (GM160_02580).
2) 1-Deoxy-D-xylulose 5-phosphate => 2-C-Methyl-D-erythritol 4-phosphate. 2-C-Methyl-D-erythritol 4-phosphate + NADP+ <=> 1-Deoxy-D-xylulose 5-phosphate + NADPH + H+ (R05688, EC 1.1.1.267). Catalysed by 1-deoxy-D-xylulose-5-phosphate reductoisomerase: GM160_09055.
3) 2-C-Methyl-D-erythritol 4-phosphate => 4-(Cytidine 5'-diphospho)-2-C-methyl-D-erythritol. 2-C-Methyl-D-erythritol 4-phosphate + CTP <=> 4-(Cytidine 5'-diphospho)-2-C-methyl-D-erythritol + Diphosphate (R05633, EC 2.7.7.60). Catalysed by 2-C-methyl-D-erythritol 4-phosphate cytidylyltransferase: GM160_04750.
4) 4-(Cytidine 5'-diphospho)-2-C-methyl-D-erythritol => 2-Phospho-4-(cytidine 5'-diphospho)-2-C-methyl-D-erythritol. 4-(Cytidine 5'-diphospho)-2-C-methyl-D-erythritol + ATP <=> 2-Phospho-4-(cytidine 5'-diphospho)-2-C-methyl-D-erythritol + ADP (R05634, EC 2.7.1.148). Catalysed by 4-diphosphocytidyl-2-C-methyl-D-erythritol kinase: ispE (GM160_06100).
5) 2-Phospho-4-(cytidine 5'-diphospho)-2-C-methyl-D-erythritol => 2-C-Methyl-D-erythritol 2,4-cyclodiphosphate. 2-Phospho-4-(cytidine 5'-diphospho)-2-C-methyl-D-erythritol <=> 2-C-Methyl-D-erythritol 2,4-cyclodiphosphate + CMP (R05637, EC 4.6.1.12). Catalysed by 2-C-methyl-D-erythritol 2,4-cyclodiphosphate synthase: ispF (GM160_04755).
6) 2-C-Methyl-D-erythritol 2,4-cyclodiphosphate => 1-Hydroxy-2-methyl-2-butenyl 4-diphosphate. 2-C-Methyl-D-erythritol 2,4-cyclodiphosphate + 2 Reduced ferredoxin <=> 1-Hydroxy-2-methyl-2-butenyl 4-diphosphate + H2O + 2 Oxidized ferredoxin (R08689, EC 1.17.7.1). Catalysed by (E)-4-hydroxy-3-methylbut-2-enyl-diphosphate synthase: ispG (GM160_00445). Alternatively: 1-Hydroxy-2-methyl-2-butenyl 4-diphosphate + H2O + Oxidized flavodoxin <=> 2-C-Methyl-D-erythritol 2,4-cyclodiphosphate + Reduced flavodoxin (R10859, EC 1.17.7.3). Catalysed by (E)-4-hydroxy-3-methylbut-2-enyl-diphosphate synthase: ispG.
7) 1-Hydroxy-2-methyl-2-butenyl 4-diphosphate => Isopentenyl diphosphate. 1-Hydroxy-2-methyl-2-butenyl 4-diphosphate + 2 Reduced ferredoxin + 2 H+ <=> Isopentenyl diphosphate + 2 Oxidized ferredoxin + H2O (R05884, EC 1.17.7.4). Catalysed by 4-hydroxy-3-methylbut-2-en-1-yl diphosphate reductase: ispH (GM160_00575).
8) Isopentenyl diphosphate <=> Dimethylallyl diphosphate. Reaction R01123. No gene is listed for this step.

[C10-C20 isoprenoid biosynthesis, bacteria (module M00364, partly present)]
1) Dimethylallyl diphosphate + Isopentenyl diphosphate => Geranyl diphosphate. Dimethylallyl diphosphate + Isopentenyl diphosphate <=> Diphosphate + Geranyl diphosphate (R01658, EC 2.5.1.1). Catalysed by farnesyl diphosphate synthase: GM160_02585.
2) Geranyl diphosphate + Isopentenyl diphosphate => trans,trans-Farnesyl diphosphate. Geranyl diphosphate + Isopentenyl diphosphate <=> Diphosphate + trans,trans-Farnesyl diphosphate (R02003, EC 2.5.1.10). Catalysed by farnesyl diphosphate synthase: GM160_02585.
3) trans,trans-Farnesyl diphosphate + Isopentenyl diphosphate => Geranylgeranyl diphosphate. Reaction R02061. No gene is listed for this step.

[Further reactions]
* trans-Anhydromevalonate 5-phosphate => Isopentenyl phosphate. trans-Anhydromevalonate 5-phosphate <=> Isopentenyl phosphate + CO2 (R12895, EC 4.1.1.126). Catalysed by flavin prenyltransferase: GM160_10350.
* 1-Hydroxy-2-methyl-2-butenyl 4-diphosphate => Dimethylallyl diphosphate. Dimethylallyl diphosphate + 2 Oxidized ferredoxin + H2O <=> 1-Hydroxy-2-methyl-2-butenyl 4-diphosphate + 2 Reduced ferredoxin + 2 H+ (R08210, EC 1.17.7.4). Catalysed by 4-hydroxy-3-methylbut-2-en-1-yl diphosphate reductase: ispH.
* trans,trans-Farnesyl diphosphate => di-trans,poly-cis-Undecaprenyl diphosphate. trans,trans-Farnesyl diphosphate + 8 Isopentenyl diphosphate <=> di-trans,poly-cis-Undecaprenyl diphosphate + 8 Diphosphate (R06447, EC 2.5.1.31). Catalysed by undecaprenyl diphosphate synthase: uppS (GM160_09065).
* trans,trans-Farnesyl diphosphate => all-trans-Octaprenyl diphosphate. trans,trans-Farnesyl diphosphate + 5 Isopentenyl diphosphate <=> all-trans-Octaprenyl diphosphate + 5 Diphosphate (R09248, EC 2.5.1.90). Catalysed by octaprenyl-diphosphate synthase: GM160_11390.
